ccrgem Chondrus 1.3: anaerobic energy metabolism (invertebrates, mitochondrial)
Organism: Chondrus crispus
4 reactions and 13 genes.

reaction | equation | compartment | EC | gene rule | PMID
1.1.1.39-RXN: (S)-Malate:NADP+ oxidoreductase(oxaloacetate-decarboxylating) | (S)-malate + NAD+ => pyruvate + CO2 + NADH | cytosol | - | (CHC_T00009563001_1) or (CHC_T00008878001_1) | -
PYRUVDEH-RXN: pyruvate dehydrogenase E1 alpha subunit, mitochondrial precursor | NAD+ + pyruvate + CoA => NADH + acetyl-CoA + CO2 | cytosol | - | (CHC_T00007380001_1) or (CHC_T00008732001_1) or (CHC_T00008442001_1) or (CHC_T00007488001_1) or (CHC_T00010287001_1) or (CHC_T00008441001_1) or (CHC_T00008732001) | -
FUMHYDR-RXN: fumarate hydratase precursor | (S)-malate <=> fumarate + H2O | cytosol | - | (CHC_T00008951001_1) or (CHC_T00008951001) | -
SUCCCOASYN-RXN: Succinate:CoA ligase (ADP-forming) | ATP + CoA + succinate <=> ADP + phosphate + succinyl-CoA | cytosol | - | (CHC_T00008602001_1) or (CHC_T00009212001_1) | -